# Pantothenate and CoA biosynthesis - Orrella daihaiensis
KEGG pathway odh00770
Organism: Orrella daihaiensis (Prokaryotes > Bacteria > Betaproteobacteria > Orrella)
Derived from the reference map by orthology, which does not show that the pathway is active here.
Only part of this genome's gene assignments is listed here.
Class: Metabolism > Metabolism of cofactors and vitamins

[Coenzyme A biosynthesis, pantothenate => CoA (module M00120, complete in this genome)]
Step 1: Pantothenate => D-4'-Phosphopantothenate. ATP + Pantothenate <=> ADP + D-4'-Phosphopantothenate (R03018, EC 2.7.1.33). Catalysed by type III pantothenate kinase: DHf2319_13185.
Step 2: D-4'-Phosphopantothenate => (R)-4'-Phosphopantothenoyl-L-cysteine. CTP + D-4'-Phosphopantothenate + L-Cysteine <=> CMP + Diphosphate + (R)-4'-Phosphopantothenoyl-L-cysteine (R04231, EC 6.3.2.5). Catalysed by phosphopantothenoylcysteine decarboxylase / phosphopantothenate---cysteine ligase: coaBC (DHf2319_07025).
Step 3: (R)-4'-Phosphopantothenoyl-L-cysteine => Pantetheine 4'-phosphate. (R)-4'-Phosphopantothenoyl-L-cysteine <=> Pantetheine 4'-phosphate + CO2 (R03269, EC 4.1.1.36). Catalysed by phosphopantothenoylcysteine decarboxylase / phosphopantothenate---cysteine ligase: coaBC.
Step 4: Pantetheine 4'-phosphate <=> Dephospho-CoA. ATP + Pantetheine 4'-phosphate <=> Diphosphate + Dephospho-CoA (R03035, EC 2.7.7.3). Catalysed by pantetheine-phosphate adenylyltransferase: coaD (DHf2319_02390).
Step 5: Dephospho-CoA => CoA. ATP + Dephospho-CoA <=> ADP + CoA (R00130, EC 2.7.1.24). Catalysed by dephospho-CoA kinase: DHf2319_12310.

[Pantothenate biosynthesis, valine/L-aspartate => pantothenate (module M00119, partly present)]
Step 1: L-Valine <=> 3-Methyl-2-oxobutanoic acid. L-Valine + 2-Oxoglutarate <=> 3-Methyl-2-oxobutanoic acid + L-Glutamate (R01214, EC 2.6.1.42). Catalysed by branched-chain amino acid aminotransferase: DHf2319_00465.
Step 2: 3-Methyl-2-oxobutanoic acid => 2-Dehydropantoate. 5,10-Methylenetetrahydrofolate + 3-Methyl-2-oxobutanoic acid + H2O <=> Tetrahydrofolate + 2-Dehydropantoate (R01226, EC 2.1.2.11). Catalysed by 3-methyl-2-oxobutanoate hydroxymethyltransferase: panB (DHf2319_01075).
Step 3: 2-Dehydropantoate <=> (R)-Pantoate. Reaction R02472.
Step 4: New starting compound: L-Aspartate => beta-Alanine. Reaction R00489.
Step 5: (R)-Pantoate + beta-Alanine => Pantothenate. ATP + (R)-Pantoate + beta-Alanine <=> AMP + Diphosphate + Pantothenate (R02473, EC 6.3.2.1). Catalysed by pantoate--beta-alanine ligase: DHf2319_12330.

[Further reactions]
Pyruvate => (S)-2-Acetolactate. (S)-2-Acetolactate + CO2 <=> 2 Pyruvate (R00226, EC 2.2.1.6). Catalysed by acetolactate synthase I/II/III large subunit: DHf2319_03580, DHf2319_04315, DHf2319_08840, DHf2319_10590, alsS (DHf2319_12010); acetolactate synthase I/III small subunit: ilvN (DHf2319_03585).
(S)-2-Acetolactate => (R)-2,3-Dihydroxy-3-methylbutanoate. (R)-2,3-Dihydroxy-3-methylbutanoate + NADP+ <=> (S)-2-Acetolactate + NADPH + H+ (R04439, EC 1.1.1.86). Catalysed by ketol-acid reductoisomerase: ilvC (DHf2319_03590).
(R)-2,3-Dihydroxy-3-methylbutanoate => 3-Methyl-2-oxobutanoic acid. (R)-2,3-Dihydroxy-3-methylbutanoate <=> 3-Methyl-2-oxobutanoic acid + H2O (R04441, EC 4.2.1.9). Catalysed by dihydroxy-acid dehydratase: ilvD (DHf2319_02545).
5,6-Dihydrouracil <=> Uracil. 5,6-Dihydrouracil + NAD+ <=> Uracil + NADH + H+ (R00977, EC 1.3.1.1). Catalysed by dihydropyrimidine dehydrogenase (NAD+) subunit PreA: DHf2319_11835.
3-Ureidopropionate => beta-Alanine. 3-Ureidopropionate + H2O <=> beta-Alanine + CO2 + Ammonia (R00905, EC 3.5.1.6). Catalysed by beta-ureidopropionase / N-carbamoyl-L-amino-acid hydrolase: DHf2319_02075, DHf2319_08355, DHf2319_08555, uraD (DHf2319_10800).
Pantetheine => Pantetheine 4'-phosphate. ATP + Pantetheine <=> ADP + Pantetheine 4'-phosphate (R02971, EC 2.7.1.33). Catalysed by type III pantothenate kinase: DHf2319_13185.
N-((R)-Pantothenoyl)-L-cysteine => (R)-4'-Phosphopantothenoyl-L-cysteine. ATP + N-((R)-Pantothenoyl)-L-cysteine <=> ADP + (R)-4'-Phosphopantothenoyl-L-cysteine (R04391, EC 2.7.1.33). Catalysed by type III pantothenate kinase: DHf2319_13185.

[Modules complete in this genome]
Valine/isoleucine biosynthesis, pyruvate => valine / 2-oxobutanoate => isoleucine (M00019)
Coenzyme A biosynthesis, pantothenate => CoA (M00120)
